Organism: Mus musculus (translated from human by orthology)

Regulation collected from pathway and interaction resources:
1. Creb1 (Cyclic AMP-responsive element-binding protein 1) activates [this gene product] [SPIKE; PMID 20864035]
2. E2f4 (Transcription factor E2F4) regulates transcription of [this gene product] [HTRIdb; PMID 17531812]
3. Tfpt (TCF3 fusion partner homolog) represses transcription of [this gene product] [TRRUST; PMID 17395368]
4. Binding partners, no direction known: Tcea2 [HPRD, HuRI; PMID 12761297]; Tfpt [HPRD, Lit-BM-17, SPIKE; PMID 17395368]

Target: Eaf2
Identifier: Q91ZD6
Protein name: ELL-associated factor 2